Coenzyme metabolism > molybdenum cofactor biosynthesis > molybdopterin biosynthesis > sulphurylase (CNX5)
Phyllostachys edulis, MapMan bin assignment (PLAZA 5.0)

Identifier: 7.1.2.1
Parent bin: Coenzyme metabolism > molybdenum cofactor biosynthesis > molybdopterin biosynthesis

Genes assigned to this bin (1):
- PH02Gene17258
